# Cell cycle organisation > mitosis and meiosis > chromosome segregation > kinetochore proteins > NDC80 outer kinetochore complex > component SPC25

Organism: Chlamydomonas reinhardtii
Source: MapMan bin assignment (PLAZA 5.0)

Genes assigned to this bin (1):
- CHLRE_16g658600v5 (uncharacterized protein)

Identifier: 13.3.2.3.2.3
Parent bin: Cell cycle organisation > mitosis and meiosis > chromosome segregation > kinetochore proteins > NDC80 outer kinetochore complex
